Pathway: Pantothenate and CoA biosynthesis - Acinetobacter ursingii
KEGG pathway aug00770
Organism: Acinetobacter ursingii (Prokaryotes > Bacteria > other Gammaproteobacteria > Acinetobacter)
The steps and any description are KEGG's general ones. This genome's genes are matched to them by orthology.
Only part of this genome's gene assignments is listed here.
Class: Metabolism > Metabolism of cofactors and vitamins

## Coenzyme A biosynthesis, pantothenate => CoA (module M00120, complete in this genome)
1. Pantothenate => D-4'-Phosphopantothenate. ATP + Pantothenate <=> ADP + D-4'-Phosphopantothenate (R03018, EC 2.7.1.33). Catalysed by type III pantothenate kinase: URS_1675.
2. D-4'-Phosphopantothenate => (R)-4'-Phosphopantothenoyl-L-cysteine. CTP + D-4'-Phosphopantothenate + L-Cysteine <=> CMP + Diphosphate + (R)-4'-Phosphopantothenoyl-L-cysteine (R04231, EC 6.3.2.5). Catalysed by phosphopantothenoylcysteine decarboxylase / phosphopantothenate---cysteine ligase: URS_0415.
3. (R)-4'-Phosphopantothenoyl-L-cysteine => Pantetheine 4'-phosphate. (R)-4'-Phosphopantothenoyl-L-cysteine <=> Pantetheine 4'-phosphate + CO2 (R03269, EC 4.1.1.36). Catalysed by phosphopantothenoylcysteine decarboxylase / phosphopantothenate---cysteine ligase: URS_0415.
4. Pantetheine 4'-phosphate <=> Dephospho-CoA. ATP + Pantetheine 4'-phosphate <=> Diphosphate + Dephospho-CoA (R03035, EC 2.7.7.3). Catalysed by pantetheine-phosphate adenylyltransferase: URS_1938.
5. Dephospho-CoA => CoA. ATP + Dephospho-CoA <=> ADP + CoA (R00130, EC 2.7.1.24). Catalysed by dephospho-CoA kinase: URS_1408.

## Pantothenate biosynthesis, valine/L-aspartate => pantothenate (module M00119, partly present)
1. L-Valine <=> 3-Methyl-2-oxobutanoic acid. L-Valine + 2-Oxoglutarate <=> 3-Methyl-2-oxobutanoic acid + L-Glutamate (R01214, EC 2.6.1.42). Catalysed by branched-chain amino acid aminotransferase: URS_0308.
2. 3-Methyl-2-oxobutanoic acid => 2-Dehydropantoate. 5,10-Methylenetetrahydrofolate + 3-Methyl-2-oxobutanoic acid + H2O <=> Tetrahydrofolate + 2-Dehydropantoate (R01226, EC 2.1.2.11). Catalysed by 3-methyl-2-oxobutanoate hydroxymethyltransferase: URS_0276.
3. 2-Dehydropantoate <=> (R)-Pantoate. Reaction R02472.
4. New starting compound: L-Aspartate => beta-Alanine. L-Aspartate <=> beta-Alanine + CO2 (R00489, EC 4.1.1.11). Catalysed by aspartate 1-decarboxylase: URS_1920.
5. (R)-Pantoate + beta-Alanine => Pantothenate. ATP + (R)-Pantoate + beta-Alanine <=> AMP + Diphosphate + Pantothenate (R02473, EC 6.3.2.1). Catalysed by pantoate--beta-alanine ligase: URS_0275.

## Further reactions
* Pantetheine 4'-phosphate <=> Dephospho-CoA. Dephospho-CoA + H2O <=> Pantetheine 4'-phosphate + AMP (R03036, EC 3.6.1.9). Catalysed by nucleoside triphosphate diphosphatase: URS_0280.
* CoA + Apo-[acyl-carrier protein] => Acyl-carrier protein + Adenosine 3',5'-bisphosphate. CoA + Apo-[acyl-carrier protein] <=> Adenosine 3',5'-bisphosphate + Acyl-carrier protein (R01625, EC 2.7.8.-). Catalysed by 4'-phosphopantetheinyl transferase: URS_0367.
* Pyruvate => (S)-2-Acetolactate. (S)-2-Acetolactate + CO2 <=> 2 Pyruvate (R00226, EC 2.2.1.6). Catalysed by acetolactate synthase I/II/III large subunit: URS_1791, URS_1870; acetolactate synthase I/III small subunit: URS_1792.
* (S)-2-Acetolactate => (R)-2,3-Dihydroxy-3-methylbutanoate. (R)-2,3-Dihydroxy-3-methylbutanoate + NADP+ <=> (S)-2-Acetolactate + NADPH + H+ (R04439, EC 1.1.1.86). Catalysed by ketol-acid reductoisomerase: URS_1793.
* (R)-2,3-Dihydroxy-3-methylbutanoate => 3-Methyl-2-oxobutanoic acid. (R)-2,3-Dihydroxy-3-methylbutanoate <=> 3-Methyl-2-oxobutanoic acid + H2O (R04441, EC 4.2.1.9). Catalysed by dihydroxy-acid dehydratase: URS_1071.
* Pantetheine => Pantetheine 4'-phosphate. ATP + Pantetheine <=> ADP + Pantetheine 4'-phosphate (R02971, EC 2.7.1.33). Catalysed by type III pantothenate kinase: URS_1675.
* N-((R)-Pantothenoyl)-L-cysteine => (R)-4'-Phosphopantothenoyl-L-cysteine. ATP + N-((R)-Pantothenoyl)-L-cysteine <=> ADP + (R)-4'-Phosphopantothenoyl-L-cysteine (R04391, EC 2.7.1.33). Catalysed by type III pantothenate kinase: URS_1675.

## Modules complete in this genome
* Valine/isoleucine biosynthesis, pyruvate => valine / 2-oxobutanoate => isoleucine (M00019)
* Coenzyme A biosynthesis, pantothenate => CoA (M00120)
